# Sulfur metabolism - Rhagoletis zephyria (snowberry fruit fly)
KEGG pathway rze00920
Organism: Rhagoletis zephyria (snowberry fruit fly) (Eukaryotes > Animals > Insects > Diptera)
Derived from the reference map by orthology, which does not show that the pathway is active here.
Class: Metabolism > Energy metabolism

Reactions:
  Sulfate <=> Adenylyl sulfate. ATP + Sulfate <=> Diphosphate + Adenylyl sulfate (R00529, EC 2.7.7.4). Catalysed by 3'-phosphoadenosine 5'-phosphosulfate synthase: 108376529, Papss (108359472).
  Adenylyl sulfate => 3'-Phosphoadenylyl sulfate. ATP + Adenylyl sulfate <=> ADP + 3'-Phosphoadenylyl sulfate (R00509, EC 2.7.1.25). Catalysed by 3'-phosphoadenosine 5'-phosphosulfate synthase: 108376529, Papss.
  O-Acetyl-L-serine + Hydrogen sulfide => L-Cysteine. O-Acetyl-L-serine + Hydrogen sulfide <=> L-Cysteine + Acetate (R00897, EC 2.5.1.47). Catalysed by cysteine synthase: 108377095.
  3'-Phosphoadenylyl sulfate => Adenylyl sulfate. 3'-Phosphoadenylyl sulfate + H2O <=> Adenylyl sulfate + Orthophosphate (R00508, EC 3.1.3.7). Catalysed by 3'(2'), 5'-bisphosphate nucleotidase: 108376066, 108373513, 108354315; Golgi-resident PAP phosphatase: 108380865.
  Sulfite => Sulfate. Sulfite + Oxygen + H2O <=> Sulfate + Hydrogen peroxide (R00533, EC 1.8.3.1). Catalysed by sulfite oxidase: shop (108364996).
  Hydrogen sulfide => S-Sulfanylglutathione. Hydrogen sulfide + Glutathione + Quinone <=> S-Sulfanylglutathione + Hydroquinone (R11929, EC 1.8.5.8). Catalysed by eukaryotic sulfide quinone oxidoreductase: 108368788, 108378081, Sqor (108373987).
  S-Sulfanylglutathione => Sulfite. S-Sulfanylglutathione + Oxygen + H2O <=> Glutathione + Sulfite (R08678, EC 1.13.11.18). Catalysed by sulfur dioxygenase: sprt (108367628), 108376811, 108381955.
  Methanethiol => Hydrogen sulfide. Methanethiol + Oxygen + H2O <=> Hydrogen sulfide + Formaldehyde + Hydrogen peroxide (R01851, EC 1.8.3.4). Catalysed by methanethiol oxidase: 108362618.
